One subsystem of EMBL GEMs Halomonas utahensis P halo, a genome-scale metabolic model of Halomonas utahensis P halo: 5 reactions and 7 genes.
The model file names no subsystems; reactions are grouped by the subsystem or pathway that their identifiers have in BiGG, VMH, KEGG or MetaCyc, so a group may be only a fragment of its pathway.

- Dihydroxyacetone phosphate => Methylglyoxal + Phosphate in the cytosol. Methylglyoxal synthase (EC 4.2.3.3), encoded by WP_077529546.1 (can also be spontaneous).
- H+ + Methylglyoxal + Nicotinamide adenine dinucleotide phosphate - reduced => Acetol + Nicotinamide adenine dinucleotide phosphate in the cytosol. Aldose reductase (methylglyoxal) (EC 1.1.1.-), encoded by WP_077528858.1 or WP_077528972.1 or WP_077529787.1.
- H+ + Methylglyoxal + Nicotinamide adenine dinucleotide - reduced => D-Lactaldehyde + Nicotinamide adenine dinucleotide in the cytosol. D-Lactaldehyde:NAD+ 1-oxidoreductase (EC 1.1.1.79), no gene assigned.
- H+ + Methylglyoxal + Nicotinamide adenine dinucleotide phosphate - reduced => L-Lactaldehyde + Nicotinamide adenine dinucleotide phosphate in the cytosol. L-Lactaldehyde:NADP+ 1-oxidoreductase (EC 1.2.1.49), encoded by WP_077528773.1.
- Reduced glutathione + Methylglyoxal => (R)-S-Lactoylglutathione in the cytosol. Lactoylglutathione lyase (EC 4.4.1.5), encoded by WP_077529011.1 or WP_077529827.1.

Genes: WP_077528858.1, WP_077528972.1, WP_077529787.1, WP_077528773.1, WP_077529011.1, WP_077529827.1, WP_077529546.1

Subsystem: Methylglyoxal Metabolism